A KEGG organism pathway
Organism: Spiroplasma gladiatoris (Prokaryotes > Bacteria > Mycoplasmatota > Spiroplasma)
The steps and any description are KEGG's general ones. This genome's genes are matched to them by orthology.
Only part of this genome's gene assignments is listed here.

## Reactions
* D-Tagatose 6-phosphate <=> D-Tagatose 1,6-bisphosphate. D-Tagatose 6-phosphate + ATP <=> D-Tagatose 1,6-bisphosphate + ADP (R03236, EC 2.7.1.11). Catalysed by 6-phosphofructokinase 1: pfkA (SGLAD_v1c02230).
* D-Tagatose 6-phosphate <=> D-Tagatose 1,6-bisphosphate. CTP + D-Tagatose 6-phosphate <=> CDP + D-Tagatose 1,6-bisphosphate (R03237, EC 2.7.1.11). Catalysed by 6-phosphofructokinase 1: pfkA.
* D-Tagatose 6-phosphate <=> D-Tagatose 1,6-bisphosphate. UTP + D-Tagatose 6-phosphate <=> UDP + D-Tagatose 1,6-bisphosphate (R03238, EC 2.7.1.11). Catalysed by 6-phosphofructokinase 1: pfkA.
* D-Tagatose 6-phosphate <=> D-Tagatose 1,6-bisphosphate. ITP + D-Tagatose 6-phosphate <=> IDP + D-Tagatose 1,6-bisphosphate (R03239, EC 2.7.1.11). Catalysed by 6-phosphofructokinase 1: pfkA.
* Sucrose => D-Glucose + D-Fructose. Sucrose + H2O <=> D-Fructose + D-Glucose (R00801, EC 3.2.1.26). Catalysed by beta-fructofuranosidase: scrB (SGLAD_v1c07540).
* Raffinose => Melibiose. Raffinose + H2O <=> Melibiose + D-Fructose (R02410, EC 3.2.1.26). Catalysed by beta-fructofuranosidase: scrB.
* Stachyose => D-Gal alpha 1->6D-Gal alpha 1->6D-Glucose. Stachyose + H2O <=> D-Gal alpha 1->6D-Gal alpha 1->6D-Glucose + D-Fructose (R03635, EC 3.2.1.26). Catalysed by beta-fructofuranosidase: scrB.
* D-Glucose 1-phosphate <=> alpha-D-Glucose 6-phosphate (R00959, EC 5.4.2.2). Catalysed by phosphoglucomutase: manB (SGLAD_v1c03300).

Name of this pathway: Galactose metabolism - Spiroplasma gladiatoris
KEGG pathway sgq00052
Class: Metabolism > Carbohydrate metabolism
